7,8-dihydroneopterin triphosphate biosynthesis in Geodermatophilus africanus

Class: Cofactor biosynthesis. Proteins placed by automatic annotation (unreviewed entries).

Sub-pathway: 7,8-dihydroneopterin triphosphate from GTP
Step 1 of 1: GTP cyclohydrolase I (EC 3.5.4.16). Genes: folE (SAMN05660209_01871, A0A1H3GHZ9)
  GTP + H2O = 7,8-dihydroneopterin 3'-triphosphate + formate + H(+) [RHEA:17473]
